Organism: Rhynchosporium secalis. Proteins placed by automatic annotation (unreviewed entries).

Sub-pathway: L-alanine and anthranilate from L-kynurenine
Step 1 of 1: kynureninase (EC 3.7.1.3). Genes: BNA5 (RSE6_06773, A0A1E1MB95), BNA5 (RSE6_14608, A0A1E1MVN5)
  3-hydroxy-L-kynurenine + H2O = 3-hydroxyanthranilate + L-alanine + H(+) [RHEA:25143]
  L-kynurenine + H2O = anthranilate + L-alanine + H(+) [RHEA:16813]

Pathway: L-kynurenine degradation (amino-acid degradation) in Rhynchosporium secalis.
